Type X secretion system in Aquirufa nivalisilvae HME7025

Genome GCF_003143535.1 (Bacteroidota); 1 of 6 orthologous groups present.

- ChiX, Type X secretion system peptidoglycan hydrolase component ChiX (COG6078): HME7025_RS00490 (WP_109321761.1, 167 aa), HME7025_RS02460 (WP_109322116.1, 332 aa)
Not found in this genome: ChiW (COG6077), ChiY (COG6079), ChiZ (COG6080), LydA (COG6081), ZliS (COG3926)
